Clusters of the STRING functional association network
Organism: Callithrix jacchus

MKS complex, and Tectonic: TMEM237, TCTN1, FAM86A, TCTN2, TCTN3, TMEM138, TMEM80, B9D1, TMEM17, MKS1, B9D2, AHI1, CC2D2A, ENSCJAP00000075052, TMEM67
MKS complex, and Tectonic: TCTN1, TCTN2, TCTN3, TMEM80, B9D1, MKS1, B9D2, AHI1, CC2D2A, TMEM67
B9-type C2 domain, and Tectonic: TCTN1, B9D1, MKS1, B9D2, TMEM67
Mixed, incl. Preribosome, large subunit precursor, and Brix domain: WDR12, RPF2, MRTO4, RPF1, NOP2, GTPBP4, PES1, NOC2L, NOC3L, WDR74, FTSJ3, BOP1, NIFK, NIP7, ENSCJAP00000071197, EBNA1BP2, MAK16
Mixed, incl. RPGRIP1 family, and Positive regulation of bicellular tight junction assembly: NPHP4, RPGRIP1L, IQCB1, RPGRIP1, CEP290, F7HPU0_CALJA, NPHP1
Ribosome biogenesis, and Noc complex: WDR12, RPF2, MRTO4, GTPBP4, PES1, NOC2L, NOC3L, FTSJ3, BOP1, NIFK, NIP7, EBNA1BP2
Uncharacterised protein family, transmembrane-17, and Dynein heavy chain, tail: DNAH9, TMEM107, DNAH2, TMEM216, CFAP300
Ribosome biogenesis, and Brix domain: RPF2, MRTO4, GTPBP4, NIFK, NIP7, EBNA1BP2
Mixed, incl. Post-chaperonin tubulin folding pathway, and GMP phosphodiesterase, delta subunit: TBC1D32, TBCEL, TBCB, UNC119, PDE6D, NPHP3, F7IPJ6_CALJA, TBCD, TBCC, LOC100398454, F7B9G2_CALJA, ARL2BP, RP2, ARL2BP-2, UNC119B, CABP1, ENSCJAP00000063744, ARL3, LOC100393735, ENSCJAP00000069687, ARL13A, ARL2, CFAP20
Mixed, incl. GMP phosphodiesterase, delta subunit, and Trafficking of myristoylated proteins to the cilium: TBC1D32, UNC119, PDE6D, NPHP3, ARL2BP, RP2, ARL2BP-2, UNC119B, CABP1, ARL3, LOC100393735, ARL13A, ARL2, CFAP20
Trafficking of myristoylated proteins to the cilium: NPHP3, RP2, UNC119B, ARL3, LOC100393735
Mixed, incl. BART domain, and PHAF1/Protein broad-minded: TBC1D32, ARL2BP, ARL2BP-2, ARL13A, CFAP20
Post-chaperonin tubulin folding pathway: TBCB, TBCD, LOC100398454, F7B9G2_CALJA, ENSCJAP00000063744
Mixed, incl. Protein histidine phosphatase activity, and Pyrophosphate hydrolysis: ANKRD55, FNDC3B, PHPT1, TMTC2, FMNL2, LHPP
Mixed, incl. Postsynaptic intermediate filament cytoskeleton, and RHO GTPases activate KTN1: SYNC, KLC2, CSNK2B, KLC4, KANK2, PLET1, KIF5A, KLC1, KANK1, KIF1C, CSNK2A2, KLC3, IRX6, MYH4, KIF5B, PTPN21, CCDC136, KIF12, INA, NEFH, NEFL, NEFM, CSNK2A1, PRPH, VIM, KIF5C, KIF21A, MAPK1IP1L, DNAJB2, PRUNE2, ENSCJAP00000069952, ENSCJAP00000075319, ENSCJAP00000076495
Mixed, incl. Postsynaptic intermediate filament cytoskeleton, and RHO GTPases activate KTN1: SYNC, KLC2, CSNK2B, KLC4, KIF5A, KLC1, KIF1C, CSNK2A2, KLC3, KIF5B, PTPN21, KIF12, INA, NEFH, NEFL, NEFM, CSNK2A1, PRPH, VIM, KIF5C, MAPK1IP1L, DNAJB2, ENSCJAP00000069952, ENSCJAP00000075319, ENSCJAP00000076495
Mixed, incl. RHO GTPases activate KTN1, and Protein kinase CK2 complex: KLC2, CSNK2B, KLC4, KIF5A, KLC1, KIF1C, CSNK2A2, KLC3, KIF5B, PTPN21, KIF12, CSNK2A1, KIF5C, MAPK1IP1L, ENSCJAP00000069952
Kinesin light chain, and Anterograde dendritic transport of neurotransmitter receptor complex: KLC2, CSNK2B, KLC4, KIF5A, KLC1, CSNK2A2, KLC3, KIF5B, CSNK2A1, KIF5C
Kinesin light chain repeat, and Anterograde dendritic transport of neurotransmitter receptor complex: KLC2, KLC4, KIF5A, KLC1, KIF5B
Postsynaptic intermediate filament cytoskeleton, and Intermediate filament head (DNA binding) region: SYNC, INA, NEFH, NEFL, NEFM, PRPH, VIM, DNAJB2, ENSCJAP00000075319, ENSCJAP00000076495
Neurofilament bundle assembly, and Intermediate filament head, DNA-binding domain: INA, NEFH, NEFL, NEFM, PRPH
Mixed, incl. KN motif, and DHHA2 domain: KANK2, KANK1, IRX6, MYH4, CCDC136, KIF21A, PRUNE2
Mixed, incl. DNA double-strand break attachment to nuclear envelope, and Activation of NIMA Kinases NEK9, NEK6, NEK7: NEK11, IFFO1, ANKS6, ANKS3, NEK9, NEK6, MARCHF9, ENSCJAP00000072537, IFFO2, NEK3
Activation of NIMA Kinases NEK9, NEK6, NEK7, and Ciliary inversin compartment: ANKS6, ANKS3, NEK9, NEK6, ENSCJAP00000072537
Mixed, incl. Alkaline phosphatase, and snoRNP binding: FRK, NHS, ALPL, ALPP, ALPI, ACP7, C9H12orf45, ADAMTSL3, MIB1, KIAA1328, SUSD5, MIPOL1, ANKRD34C, ENSCJAP00000069226, ENSCJAP00000069829, ENSCJAP00000072819, ENSCJAP00000075794, CSDC2, SNED1, LOC108588279
Mixed, incl. Alkaline phosphatase, and Outer acrosomal membrane: NHS, ALPL, ALPP, ALPI, ACP7, MIB1, SUSD5, ANKRD34C, ENSCJAP00000069226, ENSCJAP00000069829, ENSCJAP00000072819, CSDC2, SNED1
Alkaline phosphatase, and Outer acrosomal membrane: NHS, ALPL, ALPP, ALPI, MIB1, ENSCJAP00000069226, ENSCJAP00000072819
Mixed, incl. NOP protein chaperone 1, and PLAC (protease and lacunin) domain: FRK, ADAMTSL3, KIAA1328, MIPOL1, LOC108588279
Mixed, incl. Calcium-dependent cysteine-type endopeptidase activity, and phosphatidylinositol-3-phosphatase activity: CFAP70, MANEAL, F7C609_CALJA, CFAP74, CCDC189, SPAG17, ST6GALNAC5, TMEM225, CAPN2, CAPNS1, MSMP, F6WYA5_CALJA, CAPN9, LRGUK, FANK1, CAPN5, F7C427_CALJA, TLCD4, RADIL, SPEF2, SPATA20, ZNF454, TANC2, AK1, CFAP221, MYCBP, TMEM225B, LRRC72, CAPN14, SPAG6, SPATA6L, SPATA4, KCTD3, JPH1, SPATA22, ENSCJAP00000056270, ENSCJAP00000056313, GPATCH2, ENSCJAP00000061186, MANEA, SPEF1, CAST, ENSCJAP00000068876, CAPN13, CAPN7, CAPN11, MTMR9, SPACA4, MTMR6, SPATS1, SPATA17, CFAP47, ENSCJAP00000077120, ENSCJAP00000077321, ENSCJAP00000077415, ENSCJAP00000077571
Mixed, incl. Calcium-dependent cysteine-type endopeptidase activity, and phosphatidylinositol-3-phosphatase activity: CFAP70, MANEAL, F7C609_CALJA, CFAP74, CCDC189, SPAG17, ST6GALNAC5, CAPN2, CAPNS1, MSMP, CAPN9, LRGUK, FANK1, CAPN5, TLCD4, SPEF2, SPATA20, ZNF454, TANC2, AK1, CFAP221, MYCBP, LRRC72, CAPN14, SPAG6, SPATA6L, SPATA4, KCTD3, JPH1, SPATA22, ENSCJAP00000056313, GPATCH2, ENSCJAP00000061186, MANEA, SPEF1, CAST, ENSCJAP00000068876, CAPN13, CAPN7, MTMR9, MTMR6, SPATA17, CFAP47, ENSCJAP00000077120, ENSCJAP00000077321, ENSCJAP00000077415, ENSCJAP00000077571
Mixed, incl. Calcium-dependent cysteine-type endopeptidase activity, and phosphatidylinositol-3-phosphatase activity: MANEAL, F7C609_CALJA, CFAP74, CCDC189, SPAG17, CAPN2, CAPNS1, CAPN9, LRGUK, CAPN5, TLCD4, SPEF2, TANC2, CFAP221, MYCBP, LRRC72, CAPN14, SPAG6, ENSCJAP00000056313, ENSCJAP00000061186, MANEA, CAST, ENSCJAP00000068876, CAPN13, CAPN7, MTMR9, MTMR6, CFAP47, ENSCJAP00000077120, ENSCJAP00000077415, ENSCJAP00000077571
Mixed, incl. Calcium-dependent cysteine-type endopeptidase activity, and Glycosyl hydrolase family 99: MANEAL, F7C609_CALJA, CFAP74, CCDC189, SPAG17, CAPN2, CAPNS1, CAPN9, LRGUK, CAPN5, TLCD4, SPEF2, TANC2, CFAP221, MYCBP, LRRC72, CAPN14, SPAG6, ENSCJAP00000061186, MANEA, CAST, ENSCJAP00000068876, CAPN13, CAPN7, CFAP47
Mixed, incl. Glycosyl hydrolase family 99, and Manchette: MANEAL, CFAP74, CCDC189, SPAG17, LRGUK, TLCD4, SPEF2, CFAP221, MYCBP, LRRC72, SPAG6, ENSCJAP00000061186, MANEA, ENSCJAP00000068876, CAPN7, CFAP47
Mixed, incl. Manchette, and Flagellar C1a complex subunit C1a-32: CFAP74, CCDC189, SPAG17, LRGUK, TLCD4, SPEF2, CFAP221, MYCBP, LRRC72, SPAG6, CFAP47
Mixed, incl. Flagellar C1a complex subunit C1a-32, and Abnormal spindle-like microcephaly-assocd, ASPM-SPD-2-Hydin: CFAP74, CCDC189, LRGUK, CFAP221, MYCBP, LRRC72
Calcium-dependent cysteine-type endopeptidase activity: F7C609_CALJA, CAPN2, CAPNS1, CAPN5, CAST
Synthesis of PIPs at the late endosome membrane: ENSCJAP00000056313, MTMR9, MTMR6, ENSCJAP00000077415, ENSCJAP00000077571
Mixed, incl. CH-like domain in sperm protein, and SPATA6 family: CFAP70, ST6GALNAC5, MSMP, FANK1, SPATA20, SPATA6L, SPATA4, KCTD3, SPATA22, GPATCH2, SPEF1, SPATA17, ENSCJAP00000077321
Mixed, incl. CH-like domain in sperm protein, and SPATA6 family: CFAP70, FANK1, SPATA20, SPATA6L, SPATA4, SPATA22, SPEF1, ENSCJAP00000077321
Mixed, incl. CCR2 chemokine receptor binding, and alpha-N-acetylgalactosaminide alpha-2,6-sialyltransferase activity: ST6GALNAC5, MSMP, KCTD3, GPATCH2, SPATA17
